Organism: Homo sapiens

Predicted complexes listed under this subunit:
- CNKSR3, SAMD10, [this subunit] [hu.MAP3]
- CNKSR3, SAMD12, [this subunit], NISCH [hu.MAP3]
- CNKSR3, SAMD12, [this subunit] [hu.MAP2, hu.MAP3]

Subunit: ARHGAP39